Organism: Medicago truncatula
Source: MapMan bin assignment (PLAZA 5.0)

SUN-WIP complex (5):
Medtr3g009740, Medtr4g097660, Medtr4g097690, Medtr8g043510, Medtr8g070940

Myosin-SUN-WIP adaptor (2):
Medtr7g017690, Medtr3g086660

MapMan bin: Cytoskeleton organisation > nuclear dynamics > nuclear movement
Identifier: 20.4.2
Parent bin: Cytoskeleton organisation > nuclear dynamics
Child terms with annotated genes: Cytoskeleton organisation > nuclear dynamics > nuclear movement > SUN-WIP cytoskeleton-nucleoskeleton-linker complex (5); Cytoskeleton organisation > nuclear dynamics > nuclear movement > myosin-SUN-WIP adaptor (WIT) (2)
